# Pyrimidine metabolism - Cellulomonas wangleii
KEGG pathway cwan00240
Organism: Cellulomonas wangleii (Prokaryotes > Bacteria > Actinomycetota > Cellulomonas)
The steps and any description are KEGG's general ones. This genome's genes are matched to them by orthology.
Class: Metabolism > Nucleotide metabolism

Pyrimidine ribonucleotide biosynthesis, UMP => UDP/UTP,CDP/CTP (module M00052, complete in this genome):
1. UMP <=> UDP. ATP + UMP <=> ADP + UDP (R00158, EC 2.7.4.22). Catalysed by uridylate kinase: pyrH (KG103_07500).
2. UDP <=> UTP. ATP + UDP <=> ADP + UTP (R00156, EC 2.7.4.6). Catalysed by nucleoside-diphosphate kinase: ndk (KG103_07370).
3. UTP => CTP. ATP + UTP + Ammonia <=> ADP + Orthophosphate + CTP (R00571, EC 6.3.4.2). Catalysed by CTP synthase: KG103_08370. Alternatively: ATP + UTP + L-Glutamine + H2O <=> ADP + Orthophosphate + CTP + L-Glutamate (R00573, EC 6.3.4.2). Catalysed by CTP synthase: KG103_08370.
4. CTP <=> CDP. ATP + CDP <=> ADP + CTP (R00570, EC 2.7.4.6). Catalysed by nucleoside-diphosphate kinase: ndk.

Deoxyribonucleotide biosynthesis, ADP/GDP/CDP/UDP => dATP/dGTP/dCTP/dUTP (module M00053, complete in this genome):
1. ADP => dADP. dADP + Thioredoxin disulfide + H2O <=> Thioredoxin + ADP (R02017, EC 1.17.4.1). Catalysed by ribonucleoside-diphosphate reductase alpha chain: nrdE (KG103_02315); ribonucleoside-diphosphate reductase beta chain: nrdF (KG103_02320).
2. dADP => dATP. ATP + dADP <=> ADP + dATP (R01137, EC 2.7.4.6). Catalysed by nucleoside-diphosphate kinase: ndk.
3. New starting compound: GDP => dGDP. dGDP + Thioredoxin disulfide + H2O <=> GDP + Thioredoxin (R02019, EC 1.17.4.1). Catalysed by ribonucleoside-diphosphate reductase alpha chain: nrdE; ribonucleoside-diphosphate reductase beta chain: nrdF.
4. dGDP => dGTP. ATP + dGDP <=> ADP + dGTP (R01857, EC 2.7.4.6). Catalysed by nucleoside-diphosphate kinase: ndk.
5. New starting compound: CDP => dCDP. dCDP + Thioredoxin disulfide + H2O <=> Thioredoxin + CDP (R02024, EC 1.17.4.1). Catalysed by ribonucleoside-diphosphate reductase alpha chain: nrdE; ribonucleoside-diphosphate reductase beta chain: nrdF.
6. dCDP <=> dCTP. ATP + dCDP <=> ADP + dCTP (R02326, EC 2.7.4.6). Catalysed by nucleoside-diphosphate kinase: ndk.
7. New starting compound: UDP => dUDP. dUDP + Thioredoxin disulfide + H2O <=> Thioredoxin + UDP (R02018, EC 1.17.4.1). Catalysed by ribonucleoside-diphosphate reductase alpha chain: nrdE; ribonucleoside-diphosphate reductase beta chain: nrdF.
8. dUDP <=> dUTP. ATP + dUDP <=> ADP + dUTP (R02331, EC 2.7.4.6). Catalysed by nucleoside-diphosphate kinase: ndk.

De novo pyrimidine biosynthesis, glutamine (+ PRPP) => UMP (module M00051, partly present):
1. L-Glutamine => Carbamoyl phosphate. 2 ATP + L-Glutamine + HCO3- + H2O <=> 2 ADP + Orthophosphate + L-Glutamate + Carbamoyl phosphate (R00575, EC 6.3.5.5). Catalysed by carbamoyl-phosphate synthase large subunit: carB (KG103_09380); carbamoyl-phosphate synthase small subunit: carA (KG103_09375).
2. Carbamoyl phosphate => N-Carbamoyl-L-aspartate. Carbamoyl phosphate + L-Aspartate <=> Orthophosphate + N-Carbamoyl-L-aspartate (R01397, EC 2.1.3.2). Catalysed by aspartate carbamoyltransferase catalytic subunit: KG103_09360.
3. N-Carbamoyl-L-aspartate <=> (S)-Dihydroorotate. (S)-Dihydroorotate + H2O <=> N-Carbamoyl-L-aspartate (R01993, EC 3.5.2.3). Catalysed by dihydroorotase: KG103_09365.
4. (S)-Dihydroorotate <=> Orotate. (S)-Dihydroorotate + Quinone <=> Orotate + Hydroquinone (R01868, EC 1.3.5.2). Catalysed by dihydroorotate dehydrogenase: KG103_10745.
5. Orotate + 5-Phospho-alpha-D-ribose 1-diphosphate <=> Orotidine 5'-phosphate. Orotidine 5'-phosphate + Diphosphate <=> Orotate + 5-Phospho-alpha-D-ribose 1-diphosphate (R01870, EC 2.4.2.10). Catalysed by orotate phosphoribosyltransferase: KG103_15180.
6. Orotidine 5'-phosphate => UMP. Orotidine 5'-phosphate <=> UMP + CO2 (R00965, EC 4.1.1.23). Catalysed by orotidine-5'-phosphate decarboxylase: pyrF (KG103_09385).

Pyrimidine deoxyribonucleotide biosynthesis, UDP => dTTP (module M00938, partly present):
1. UDP => dUDP. Reaction R02018 (nrdE, nrdF), as in step 7 of module M00053.
2. dUDP <=> dUTP. Reaction R02331 (ndk), as in step 8 of module M00053.
3. dUTP => dUMP. dUTP + H2O <=> dUMP + Diphosphate (R02100, EC 3.6.1.23). Catalysed by dUTP diphosphatase: dut (KG103_08580).
4. dUMP => dTMP. dUMP + 5,10-Methylenetetrahydrofolate <=> Dihydrofolate + dTMP (R02101, EC 2.1.1.45). Catalysed by thymidylate synthase: KG103_07690.
5. dTMP => dTDP. Reaction R02094. No gene is listed for this step.
6. dTDP <=> dTTP. ATP + dTDP <=> ADP + dTTP (R02093, EC 2.7.4.6). Catalysed by nucleoside-diphosphate kinase: ndk.

Pyrimidine degradation, uracil => beta-alanine, thymine => 3-aminoisobutanoate (module M00046, partly present):
1. Uracil <=> 5,6-Dihydrouracil. Reaction R00978 or R00977. No gene is listed for this step.
2. 5,6-Dihydrouracil <=> 3-Ureidopropionate. 5,6-Dihydrouracil + H2O <=> 3-Ureidopropionate (R02269, EC 3.5.2.2). Catalysed by dihydropyrimidinase: hydA (KG103_07230).
3. 3-Ureidopropionate => beta-Alanine. 3-Ureidopropionate + H2O <=> beta-Alanine + CO2 + Ammonia (R00905, EC 3.5.1.6). Catalysed by beta-ureidopropionase: KG103_07225.
4. New starting compound: Thymine <=> (R)-5,6-Dihydrothymine. Reaction R01415 or R11026. No gene is listed for this step.
5. (R)-5,6-Dihydrothymine <=> (R)-3-Ureidoisobutyrate. (R)-5,6-Dihydrothymine + H2O <=> (R)-3-Ureidoisobutyrate (R03055, EC 3.5.2.2). Catalysed by dihydropyrimidinase: hydA.
6. (R)-3-Ureidoisobutyrate => (R)-3-Amino-2-methylpropanoate. (R)-3-Ureidoisobutyrate + H2O <=> (R)-3-Amino-2-methylpropanoate + CO2 + Ammonia (R04666, EC 3.5.1.6). Catalysed by beta-ureidopropionase: KG103_07225.

Further reactions:
  3-Oxopropanoate => 3-Hydroxypropanoate. 3-Hydroxypropanoate + NADP+ <=> 3-Oxopropanoate + NADPH + H+ (R09289, EC 1.1.1.-). Catalysed by 3-hydroxypropanoate dehydrogenase: KG103_13095.
  Uracil => UMP. UMP + Diphosphate <=> Uracil + 5-Phospho-alpha-D-ribose 1-diphosphate (R00966, EC 2.4.2.9). Catalysed by uracil phosphoribosyltransferase: upp (KG103_02485); pyrimidine operon attenuation protein / uracil phosphoribosyltransferase: pyrR (KG103_09355).
  UMP => Uridine. UMP + H2O <=> Uridine + Orthophosphate (R00963, EC 3.1.3.5). Catalysed by 5'-nucleotidase: KG103_14620; 5'-nucleotidase: KG103_15160.
  dUMP => Deoxyuridine. dUMP + H2O <=> Deoxyuridine + Orthophosphate (R02102, EC 3.1.3.5). Catalysed by 5'-nucleotidase: KG103_14620; 5'-nucleotidase: KG103_15160.
  Deoxyuridine => dUMP. ATP + Deoxyuridine <=> ADP + dUMP (R02099, EC 2.7.1.21). Catalysed by thymidine kinase: KG103_08550.
  Deoxyuridine <=> Uracil. Deoxyuridine + Orthophosphate <=> Uracil + 2-Deoxy-D-ribose 1-phosphate (R02484, EC 2.4.2.4). Catalysed by thymidine phosphorylase: KG103_05335.
  dTMP => Thymidine. dTMP + H2O <=> Thymidine + Orthophosphate (R01569, EC 3.1.3.5). Catalysed by 5'-nucleotidase: KG103_14620; 5'-nucleotidase: KG103_15160.
  Thymidine => dTMP. ATP + Thymidine <=> ADP + dTMP (R01567, EC 2.7.1.21). Catalysed by thymidine kinase: KG103_08550.
  Thymidine <=> Thymine + 2-Deoxy-D-ribose 1-phosphate. Thymidine + Orthophosphate <=> Thymine + 2-Deoxy-D-ribose 1-phosphate (R01570, EC 2.4.2.4). Catalysed by thymidine phosphorylase: KG103_05335.
  dTTP => dTMP. dTTP + H2O <=> dTMP + Diphosphate (R11323, EC 3.6.1.-). Catalysed by nucleoside triphosphate pyrophosphatase: maf (KG103_05385).
  UTP => UMP. UTP + H2O <=> UMP + Diphosphate (R00662, EC 3.6.1.-). Catalysed by nucleoside triphosphate pyrophosphatase: maf.
  UTP => dUTP. UTP + Formate <=> dUTP + CO2 + H2O (R11635, EC 1.1.98.6). Catalysed by ribonucleoside-triphosphate reductase (formate): KG103_14010.
  CTP => CMP. CTP + H2O <=> CMP + Diphosphate (R00515, EC 3.6.1.-). Catalysed by nucleoside triphosphate pyrophosphatase: maf.
  CMP => Cytidine. CMP + H2O <=> Cytidine + Orthophosphate (R00511, EC 3.1.3.5). Catalysed by 5'-nucleotidase: KG103_14620; 5'-nucleotidase: KG103_15160.
  CMP <=> CDP. ATP + CMP <=> ADP + CDP (R00512, EC 2.7.4.25). Catalysed by CMP/dCMP kinase: cmk (KG103_09780).
  dCMP => Deoxycytidine. dCMP + H2O <=> Deoxycytidine + Orthophosphate (R01664, EC 3.1.3.5). Catalysed by 5'-nucleotidase: KG103_14620; 5'-nucleotidase: KG103_15160.
  dCMP <=> dCDP. ATP + dCMP <=> ADP + dCDP (R01665, EC 2.7.4.25). Catalysed by CMP/dCMP kinase: cmk.
  2'-Deoxy-5-hydroxymethylcytidine-5'-diphosphate => 2'-Deoxy-5-hydroxymethylcytidine-5'-triphosphate. 2'-Deoxy-5-hydroxymethylcytidine-5'-diphosphate + ATP <=> 2'-Deoxy-5-hydroxymethylcytidine-5'-triphosphate + ADP (R00139, EC 2.7.4.6). Catalysed by nucleoside-diphosphate kinase: ndk.
  Deoxycytidine => Deoxyuridine. Deoxycytidine + H2O <=> Deoxyuridine + Ammonia (R02485, EC 3.5.4.5). Catalysed by cytidine deaminase: KG103_05330.
  dCTP => dUTP. dCTP + H2O <=> dUTP + Ammonia (R02325, EC 3.5.4.13). Catalysed by dCTP deaminase: KG103_00705.
  Cytidine => Uridine. Cytidine + H2O <=> Uridine + Ammonia (R01878, EC 3.5.4.5). Catalysed by cytidine deaminase: KG103_05330.
  CTP => dCTP. CTP + Formate <=> dCTP + CO2 + H2O (R11636, EC 1.1.98.6). Catalysed by ribonucleoside-triphosphate reductase (formate): KG103_14010.

Modules complete in this genome:
  Pyrimidine ribonucleotide biosynthesis, UMP => UDP/UTP,CDP/CTP (M00052)
  Deoxyribonucleotide biosynthesis, ADP/GDP/CDP/UDP => dATP/dGTP/dCTP/dUTP (M00053)
